Organism: Methylobacterium gnaphalii. Proteins placed by automatic annotation (unreviewed entries).

Member: D-alanine--D-alanine ligase (EC 6.3.2.4). Genes: ddl (MGN01_24520, A0A512JKX5)
  2 D-alanine + ATP = D-alanyl-D-alanine + ADP + phosphate + H(+) [RHEA:11224]
Member: UDP-N-acetylmuramate dehydrogenase (EC 1.3.1.98). Genes: murB (MGN01_24530, A0A512JKX2)
  UDP-N-acetyl-alpha-D-muramate + NADP(+) = UDP-N-acetyl-3-O-(1-carboxyvinyl)-alpha-D-glucosamine + NADPH + H(+) [RHEA:12248]
Member: glutamate racemase (EC 5.1.1.3). Genes: murI (MGN01_32790, A0A512JNB4)
  L-glutamate = D-glutamate [RHEA:12813]
Member: UDP-N-acetylmuramoyl-L-alanine--D-glutamate ligase (EC 6.3.2.9). Genes: murD (MGN01_24580, A0A512JL22)
  UDP-N-acetyl-alpha-D-muramoyl-L-alanine + D-glutamate + ATP = UDP-N-acetyl-alpha-D-muramoyl-L-alanyl-D-glutamate + ADP + phosphate + H(+) [RHEA:16429]
Member: UDP-N-acetylglucosamine 1-carboxyvinyltransferase (EC 2.5.1.7). Genes: murA (MGN01_09490, A0A512JGL4)
  phosphoenolpyruvate + UDP-N-acetyl-alpha-D-glucosamine = UDP-N-acetyl-3-O-(1-carboxyvinyl)-alpha-D-glucosamine + phosphate [RHEA:18681]
Member: UDP-N-acetylmuramate--L-alanine ligase (EC 6.3.2.8). Genes: murC (MGN01_24540, A0A512JKW8)
  UDP-N-acetyl-alpha-D-muramate + L-alanine + ATP = UDP-N-acetyl-alpha-D-muramoyl-L-alanine + ADP + phosphate + H(+) [RHEA:23372]
Member: UDP-N-acetylmuramoyl-L-alanyl-D-glutamate--2,6-diaminopimelate ligase (EC 6.3.2.13). Genes: murE (MGN01_24610, A0A512JKX8)
  UDP-N-acetyl-alpha-D-muramoyl-L-alanyl-D-glutamate + meso-2,6-diaminopimelate + ATP = UDP-N-acetyl-alpha-D-muramoyl-L-alanyl-gamma-D-glutamyl-meso-2,6-diaminopimelate + ADP + phosphate + H(+) [RHEA:23676]
Member: peptidoglycan glycosyltransferase (EC 2.4.99.28). Genes: MGN01_00700 (A0A512JE55), MGN01_03570 (A0A512JF05), mrcA1 (MGN01_04550, A0A512JF90), MGN01_17950 (A0A512JJ18), mrcA (MGN01_20780, A0A512JJY7), pbpC (MGN01_34920, A0A512JNV9), mtgA (MGN01_39340, A0A512JQ63)
  [GlcNAc-(1->4)-Mur2Ac(oyl-L-Ala-gamma-D-Glu-L-Lys-D-Ala-D-Ala)](n)-di-trans,octa-cis-undecaprenyl diphosphate + beta-D-GlcNAc-(1->4)-Mur2Ac(oyl-L-Ala-gamma-D-Glu-L-Lys-D-Ala-D-Ala)-di-trans,octa-cis-undecaprenyl diphosphate = [GlcNAc-(1->4)-Mur2Ac(oyl-L-Ala-gamma-D-Glu-L-Lys-D-Ala-D-Ala)](n+1)-di-trans,octa-cis-undecaprenyl diphosphate + di-trans,octa-cis-undecaprenyl diphosphate + H(+) [RHEA:23708]
Member: UDP-N-acetylmuramoyl-tripeptide--D-alanyl-D-alanine ligase (EC 6.3.2.10). Genes: murF (MGN01_24600, A0A512JKY4)
  D-alanyl-D-alanine + UDP-N-acetyl-alpha-D-muramoyl-L-alanyl-gamma-D-glutamyl-meso-2,6-diaminopimelate + ATP = UDP-N-acetyl-alpha-D-muramoyl-L-alanyl-gamma-D-glutamyl-meso-2,6-diaminopimeloyl-D-alanyl-D-alanine + ADP + phosphate + H(+) [RHEA:28374]
Member: phospho-N-acetylmuramoyl-pentapeptide-transferase (EC 2.7.8.13). Genes: mraY (MGN01_24590, A0A512JL03)
  UDP-N-acetyl-alpha-D-muramoyl-L-alanyl-gamma-D-glutamyl-meso-2,6-diaminopimeloyl-D-alanyl-D-alanine + di-trans,octa-cis-undecaprenyl phosphate = di-trans,octa-cis-undecaprenyl diphospho-N-acetyl-alpha-D-muramoyl-L-alanyl-D-glutamyl-meso-2,6-diaminopimeloyl-D-alanyl-D-alanine + UMP [RHEA:28386]
Member: undecaprenyldiphospho-muramoylpentapeptide beta-N-acetylglucosaminyltransferase (EC 2.4.1.227). Genes: murG (MGN01_24550, A0A512JKY8)
  di-trans,octa-cis-undecaprenyl diphospho-N-acetyl-alpha-D-muramoyl-L-alanyl-D-glutamyl-meso-2,6-diaminopimeloyl-D-alanyl-D-alanine + UDP-N-acetyl-alpha-D-glucosamine = di-trans,octa-cis-undecaprenyl diphospho-[N-acetyl-alpha-D-glucosaminyl-(1->4)]-N-acetyl-alpha-D-muramoyl-L-alanyl-D-glutamyl-meso-2,6-diaminopimeloyl-D-alanyl-D-alanine + UDP + H(+) [RHEA:31227]
Other members. Genes: MGN01_00530 (A0A512JE31), MGN01_00640 (A0A512JE73), MGN01_01140 (A0A512JEB8), MGN01_02070 (A0A512JEK3), MGN01_03800 (A0A512JF15), MGN01_09750 (A0A512JGP0), MGN01_10600 (A0A512JGZ2), MGN01_10940 (A0A512JGZ6), murJ (MGN01_10710, A0A512JH21), MGN01_12760 (A0A512JHI5), MGN01_13340 (A0A512JHQ1), MGN01_19740 (A0A512JJK1), MGN01_20810 (A0A512JJU8), MGN01_23210 (A0A512JKI9), MGN01_23830 (A0A512JKP9), MGN01_23820 (A0A512JKQ0), MGN01_23960 (A0A512JKS1), MGN01_28170 (A0A512JM36), MGN01_29160 (A0A512JM80), MGN01_35810 (A0A512JP52), MGN01_37990 (A0A512JPR6), MGN01_46220 (A0A512JS38)

Pathway: peptidoglycan biosynthesis (cell wall biogenesis) in Methylobacterium gnaphalii.
